MapMan bin: RNA processing > RNA modification > adenosine deamination > tRNA adenosine deaminase (TAD1)
Species: Actinidia chinensis
Database: MapMan bin assignment (PLAZA 5.0)
Identifier: 16.5.1.1
Parent bin: RNA processing > RNA modification > adenosine deamination

Genes assigned to this bin (2):
- Actinidia10034
- Actinidia20926
